Clusters of the STRING functional association network
Organism: Peribacillus simplex

Sodium/hydrogen exchanger family, and Calcium ion transport: nhaK, AMM92036.1, yheH, AMM95430.1, AMM93552.1
Mixed, incl. Signal-anchor, and ABC-2 family transporter protein: AMM92242.1, AMM92243.1, AMM93984.1, AMM93985.1, AMM93986.1, tagU, yhcI, AMM94616.1
Mixed, incl. Domain of unknown function (DUF4162), and Phospholipase_D-nuclease N-terminal: AMM91744.1, AMM91745.1, AMM91746.1, AMM91747.1, AMM91748.1
Mixed, incl. GrpB protein, and glutamyl-tRNA(Gln) amidotransferase complex: AMM94763.1, AMM94764.1, AMM94765.1, AMM94766.1, AMM95668.1, AMM94767.1, AMM94768.1, AMM94769.1
Porphyrin and chlorophyll metabolism, and Cobalt transport protein: cbiO, cbiO-2, ybaF, hmpT, AMM91379.1, bluB, gsaB, cobT, hemE, hemH, AMM92877.1, AMM92878.1, cbiN, cbiM, cbiW, cbiH, cbiX, cbiJ, cbiC, cbiD, cbiET, cbiL, cbiF, cbiG, cbiA, btuR, cobQ, AMM92912.1, AMM93061.1, AMM93434.1, hemL, AMM94079.1, hemD_1, hemC, hemX, hemA, nasF_2, hemD_2, bioY, ywfI, AMM95228.1, AMM95229.1, AMM95230.1, AMM95231.1, AMM95232.1, cobS, cobP, AMM95235.1, cobD, fepA, btuC, yvrC, isdG
Mixed, incl. Cobalamin metabolic process, and Cobalt transport protein: cbiO, cbiO-2, ybaF, hmpT, bluB, cobT, AMM92877.1, AMM92878.1, cbiN, cbiM, cbiW, cbiH, cbiX, cbiJ, cbiC, cbiD, cbiET, cbiL, cbiF, cbiG, cbiA, btuR, cobQ, AMM92912.1, AMM93061.1, AMM93434.1, bioY, AMM95228.1, AMM95229.1, AMM95230.1, AMM95231.1, AMM95232.1, cobS, cobP, AMM95235.1, cobD, fepA, btuC, yvrC
Cobalamin metabolic process, and CbiX: bluB, cobT, cbiW, cbiH, cbiX, cbiJ, cbiC, cbiD, cbiET, cbiL, cbiF, cbiG, cbiA, btuR, cobQ, AMM95228.1, AMM95229.1, AMM95230.1, AMM95231.1, AMM95232.1, cobS, cobP, AMM95235.1, cobD, fepA, btuC, yvrC
Cobalamin metabolic process, and Heme transport: btuR, cobQ, AMM95228.1, AMM95229.1, AMM95230.1, AMM95231.1, AMM95232.1, cobS, cobP, AMM95235.1, cobD, fepA, btuC, yvrC
Mixed, incl. Heme transport, and Threonine-phosphate decarboxylase activity: AMM95231.1, AMM95232.1, cobS, AMM95235.1, fepA, btuC, yvrC
Cobalamin transport, and cob(I)yrinic acid a,c-diamide adenosyltransferase activity: btuR, cobQ, AMM95230.1, cobP, cobD
Cobalamin metabolic process: cbiW, cbiH, cbiX, cbiJ, cbiC, cbiD, cbiET, cbiL, cbiF, cbiG, cbiA
Tetrapyrrole (Corrin/Porphyrin) Methylases, and Cobalamin metabolic process: cbiH, cbiC, cbiET, cbiL, cbiF, cbiG
Mixed, incl. Ribosome binding, and RF-1 domain: spoVC, sipS, lepA, prmC, prfA, engD
Mixed, incl. Cobalt transport protein, and BioY family: cbiO, cbiO-2, ybaF, hmpT, AMM92877.1, AMM92878.1, cbiN, cbiM, AMM92912.1, AMM93061.1, AMM93434.1, bioY
Cobalt transport protein, and BioY family: cbiO, cbiO-2, ybaF, AMM92912.1, bioY
Porphyrin biosynthesis, and Cytochrome C assembly protein: AMM91379.1, gsaB, hemE, hemH, hemL, AMM94079.1, hemD_1, hemC, hemX, hemA, nasF_2, hemD_2, ywfI, isdG
Protoporphyrinogen IX metabolic process, and Uroporphyrinogen-III synthase HemD: gsaB, hemL, AMM94079.1, hemD_1, hemC, hemA, nasF_2, hemD_2
Sulfate assimilation, and Siroheme metabolic process: nrnA_1, ytnM, AMM93286.1, sirB, AMM93288.1, AMM93289.1, cysC, sat, cysH, sat-2, AMM93346.1, nrnA_2
Sulfate assimilation: cysC, sat, cysH, sat-2, AMM93346.1
Siroheme metabolic process, and Sulfite exporter TauE/SafE: ytnM, AMM93286.1, sirB, AMM93288.1, AMM93289.1
Mixed, incl. Transcriptional regulator PadR-like family, and Protein of unknown function (DUF1048): AMM91778.1, AMM91779.1, AMM91780.1, AMM91781.1, AMM91782.1, AMM91783.1, AMM92618.1, AMM92619.1, AMM92620.1, AMM92621.1, AMM92622.1, AMM92939.1, AMM92940.1, AMM93016.1, AMM93017.1, AMM93173.1, AMM93174.1, AMM94369.1, AMM94738.1, pznI
Mixed, incl. Transcriptional regulator PadR-like family, and Protein of unknown function (DUF1048): AMM92618.1, AMM92619.1, AMM92620.1, AMM92621.1, AMM92622.1, AMM92939.1, AMM92940.1, AMM93016.1, AMM93017.1, AMM93173.1, AMM93174.1, AMM94369.1, AMM94738.1, pznI
Mixed, incl. Protein of unknown function (DUF1048), and Domain of unknown function (DUF4162): AMM92618.1, AMM92619.1, AMM92620.1, AMM92621.1, AMM92622.1
Transcriptional regulator PadR-like family, and Pentapeptide repeats (8 copies): AMM93173.1, AMM93174.1, AMM94369.1, AMM94738.1, pznI
Mixed, incl. Putative adhesin, and Transcriptional regulator PadR-like family: AMM91778.1, AMM91779.1, AMM91780.1, AMM91781.1, AMM91782.1
Mixed, incl. Potassium ion transport, and NAD(P)H dehydrogenase (quinone) activity: AMM91618.1, AMM91619.1, AMM91620.1, AMM91621.1, AMM91622.1, AMM91624.1, AMM91625.1, yrkL, yhcB_1, ktrD_1, ktrC, mscL, AMM93533.1, AMM93534.1, kdpB_2, kdpA, AMM93537.1, AMM93539.1, AMM93553.1, AMM93554.1, AMM94595.1, AMM95663.1, AMM94733.1, yugH, AMM94926.1
Mixed, incl. Regulation of ion transport, and Cell inner membrane: AMM91618.1, AMM91619.1, AMM91620.1, AMM91621.1, AMM91622.1, AMM91624.1, AMM91625.1, yrkL, yhcB_1, AMM93539.1, AMM94595.1, yugH, AMM94926.1
Mixed, incl. Cell inner membrane, and TrkA-C domain: AMM91618.1, AMM91619.1, AMM91620.1, AMM91621.1, AMM91622.1
Regulation of ion transport, and Aminotransferase class-V: yrkL, yhcB_1, AMM93539.1, AMM94595.1, yugH, AMM94926.1
Aminoacyl-tRNA biosynthesis: metG, lysS, gltX, gatC_1, gatA, gatB, ileS, proS, asnC, aspS, hisS, valS, pheT, pheS, tyrS, argS1, leuS, argS, glnS
Potassium ion transport, and Mechanosensitive ion channel activity: ktrD_1, ktrC, mscL, AMM93533.1, AMM93534.1, kdpB_2, kdpA, AMM93537.1, AMM93553.1, AMM93554.1, AMM95663.1, AMM94733.1
Cation transport protein, and TrkA-C domain: ktrD_1, ktrC, AMM93553.1, AMM93554.1, AMM95663.1, AMM94733.1
Potassium ion transmembrane transport, and Phosphorelay sensor kinase activity: AMM93533.1, AMM93534.1, kdpB_2, kdpA, AMM93537.1
tRNA aminoacylation for protein translation: metG, lysS, gltX, ileS, proS, pheT, pheS, tyrS, argS1, leuS, argS
Mostly uncharacterized, incl. Cobalamin binding, and Peptidase family M48: AMM91785.1, AMM95405.1, yetJ, AMM92261.1, AMM93417.1, AMM94116.1, AMM94355.1, AMM94356.1, cutC, AMM94360.1, AMM94361.1, AMM94372.1, AMM94373.1, AMM94374.1, AMM94375.1, AMM94376.1, AMM94377.1, AMM94700.1
Mixed, incl. 2-oxoglutarate-dependent dioxygenase activity, and Metallopeptidase activity: AMM94372.1, AMM94373.1, AMM94374.1, AMM94375.1, AMM94376.1
Mixed, incl. Copper, and Helix_turn_helix, mercury resistance: AMM94355.1, AMM94356.1, cutC, AMM94360.1, AMM94361.1
Anticodon-binding domain of tRNA ligase, and lysyl-tRNA aminoacylation: metG, lysS, gltX, ileS, proS, leuS
Mixed, incl. Sporulation, and Protein of unknown function (DUF2515): AMM91222.1, bofA, AMM95319.1, yfkD, AMM91758.1, AMM91798.1, AMM91824.1, AMM91932.1, AMM92094.1, gerPF, gerPE, gerPD, gerPB, AMM92104.1, AMM92144.1, AMM92145.1, AMM92328.1, AMM92343.1, AMM92344.1, AMM92358.1, sirA, AMM92734.1, AMM93467.1, AMM93639.1, ypjB, AMM93700.1, xerD_1, AMM95566.1, AMM93822.1, AMM93824.1, AMM93886.1, AMM95580.1, bofC, spoIIB, AMM95593.1, AMM94084.1, AMM94180.1, AMM94181.1, AMM94240.1, AMM94969.1, AMM94976.1
Mostly uncharacterized, incl. Protein of unknown function (DUF2515), and Virion: AMM91222.1, bofA, AMM95319.1, yfkD, AMM91824.1, AMM91932.1, AMM92094.1, AMM92144.1, AMM92145.1, AMM92343.1, AMM92344.1, AMM92358.1, sirA, AMM92734.1, AMM93467.1, AMM93639.1, ypjB, AMM93700.1, xerD_1, AMM95566.1, AMM93822.1, AMM93824.1, AMM93886.1, AMM95580.1, bofC, spoIIB, AMM95593.1, AMM94084.1, AMM94180.1, AMM94181.1, AMM94240.1, AMM94969.1, AMM94976.1
